Heme synthesis in Enterococcus faecalis ERR2221315
Subsystem of AGORA2 Enterococcus faecalis ERR2221315, a genome-scale metabolic model of Enterococcus faecalis ERR2221315, version 2.01. It holds 7 reactions and 2 genes.

- Fe2+ + Protoporphyrin -> 2 H+ + Protoheme in the cytosol. Ferrochelatase, Cytosol, encoded by ERR2221315.contigs.RAST.CDS.2488. MetaNetX MNXR70157.
- L-Glutamate 1-semialdehyde <-> 5-Amino-4-oxopentanoate in the cytosol. glutamate-1-semialdehyde aminotransferase (EC 5.4.3.8), no gene assigned. MetaNetX MNXR2422.
- 2 5-Amino-4-oxopentanoate -> 2 H2O + H+ + Porphobilinogen in the cytosol. Porphobilinogen Synthase (EC 4.2.1.24), no gene assigned. Rhea 24067; KEGG R00036; MetaNetX MNXR103095.
- H2O + 4 Porphobilinogen -> Hydroxymethylbilane + 4 Ammonium in the cytosol. Hydroxymethylbilane Synthase (EC 2.5.1.61, 4.3.1.8), no gene assigned. Rhea 13188; KEGG R00084; MetaNetX MNXR100658.
- Hydroxymethylbilane -> H2O + Uroporphyrinogen III in the cytosol. Uroporphyrinogen-Iii Synthase (EC 4.2.1.75), no gene assigned. KEGG R03165; MetaNetX MNXR105139.
- 4 H+ + Uroporphyrinogen III -> 4 CO2 + Coproporphyrinogen III in the cytosol. Uroporphyrinogen Decarboxylase (Uroporphyrinogen Iii) (EC 4.1.1.37), no gene assigned. KEGG R03197; MetaNetX MNXR105140.
- Coproporphyrinogen III + 2 H+ + O2 -> 2 CO2 + 2 H2O + Protoporphyrinogen IX in the cytosol. Coproporphyrinogen Oxidase (O2 Required) (EC 1.3.3.3), encoded by ERR2221315.contigs.RAST.CDS.1991. Rhea 18260; KEGG R03220; MetaNetX MNXR96880.